EMBL GEMs Mycobacterium malmesburyense WCM 7299: Reactions with no subsystem
Organism: Mycobacterium malmesburyense WCM 7299
20 reactions and 12 genes.

1. 4 carboxymuconolactone decarboxylase (CMLDC), EC 4.1.1.44
   4-Carboxymuconolactone => CO2 + H+ + 5-Oxo-4,5-dihydrofuran-2-acetate  (cytosol)
   Genes: WP_090339266.1

2. 3 hydroxyacyl CoA dehydratase  3 hydroxydodecanoyl CoA (ECOAH5_2)
   (S)-3-Hydroxydodecanoyl-CoA <=> H2O + Trans Dodec 2 enoyl CoA  (cytosol)
   Genes: WP_090341575.1 or WP_090342608.1

3. NAD(P)H-flavin oxidoreductase (FLDO), EC 1.5.1.39
   Reduced FMN + NADP+ => FMN + H+ + NADPH  (cytosol)
   Genes: WP_090340358.1

4. Acetohydroxy acid isomeroreductase (KARA1i), EC 1.1.1.86
   (S)-2-Acetolactate + H+ + NADPH => (R)-2,3-Dihydroxy-3-methylbutanoate + NADP+  (cytosol)
   Genes: WP_090339479.1

5. 3-ketoacyl-CoA thiolase (KAT2), EC 2.3.1.9
   3-Oxohexanoyl-CoA + CoA => Acetyl-CoA + Butanoyl-CoA  (cytosol)
   Genes: WP_090345813.1 or WP_090346429.1

6. Hydroxymethylglutaryl CoA synthase (ir) (HMGCOASi), EC 2.3.3.10
   Acetoacetyl-CoA + Acetyl-CoA + H2O => CoA + H+ + Hydroxymethylglutaryl CoA  (cytosol)

7. 3-ketoacyl-CoA thiolase (KAT3), EC 2.3.1.9
   3-Oxooctanoyl-CoA + CoA => Acetyl-CoA + Hexanoyl-CoA (n-C6:0CoA)  (cytosol)
   Genes: WP_090345813.1 or WP_090346429.1

8. 3-ketoacyl-CoA thiolase (KAT4), EC 2.3.1.9
   3-Oxodecanoyl-CoA + CoA => Acetyl-CoA + Octanoyl-CoA (n-C8:0CoA)  (cytosol)
   Genes: WP_090345813.1 or WP_090346429.1

9. 3-ketoacyl-CoA thiolase (KAT5), EC 2.3.1.9
   3-Oxododecanoyl-CoA + CoA => Acetyl-CoA + Decanoyl-CoA (n-C10:0CoA)  (cytosol)
   Genes: WP_090345813.1 or WP_090346429.1

10. 3-ketoacyl-CoA thiolase (KAT6), EC 2.3.1.9
   3-Oxotetradecanoyl-CoA + CoA => Acetyl-CoA + Dodecanoyl-CoA (n-C12:0CoA)  (cytosol)
   Genes: WP_090345813.1 or WP_090346429.1

11. 3-ketoacyl-CoA thiolase (KAT7), EC 2.3.1.9
   3-Oxohexadecanoyl-CoA + CoA => Acetyl-CoA + Tetradecanoyl-CoA (n-C14:0CoA)  (cytosol)
   Genes: WP_090345813.1 or WP_090346429.1

12. OP4ENH3, EC 4.2.1.80
   H2O + 2-Oxopent-4-enoate => 4-Hydroxy-2-oxopentanoate  (cytosol)
   Genes: WP_090340131.1

13. Phosphoglycerate mutase (PGM_1), EC 5.4.2.12
   3-Phospho-D-glycerate <=> D-Glycerate 2-phosphate  (cytosol)
   Genes: WP_090346475.1

14. PPGKr, EC 3.1.3.9
   D-Glucose 6-phosphate + H2O => D-Glucose + Phosphate  (cytosol)
   Genes: WP_090344030.1

15. SCYSSL (SCYSSL_1)
   2 Reduced glutathione + S-Sulfo-L-cysteine <=> L-Cysteine + Oxidized glutathione + H+ + Sulfite  (cytosol)

16. Cysteine lyase (nadph) (CYSLY3)
   L-Cysteine + H+ + NADPH => L-Alanine + Hydrogen sulfide + NADP+  (cytosol)
   Genes: WP_090342296.1

17. Biomass reaction (Growth)
   0.000215957 10-Formyltetrahydrofolate + 0.497466 L-Alanine + 0.000215957 S-Adenosyl-L-methionine + 0.286451 L-Arginine + 0.233442 L-Asparagine + 0.233442 L-Aspartate + 52.4155 ATP + 0.00504062 Calcium + 0.00504062 Chloride + 0.000557809 CoA + 9.68419e-05 Co2+ + 0.129292 CTP + 0.000686609 Cu2+ + 0.0886878 L-Cysteine + 0.0253397 DATP + 0.0261638 DCTP + 0.0261638 DGTP + 0.0253397 DTTP + 0.000215957 FAD + 0.00650293 Fe2+ + 0.00756142 Fe3+ + 0.254849 L-Glutamine + 0.254849 L-Glutamate + 0.59329 Glycine + 0.208303 GTP + 47.0666 H2O + 0.0917461 L-Histidine + 0.281354 L-Isoleucine + 0.189029 Potassium + 0.436303 L-Leucine + 0.332324 L-Lysine + 0.148832 L-Methionine + 0.00840103 Magnesium + 0.000215957 5,10-Methylenetetrahydrofolate + 0.000669178 Mn2+ + 9.68419e-05 Menaquinol 8 + 0.00177318 NAD+ + 0.000432883 NADP+ + 0.179414 L-Phenylalanine + 0.214074 L-Proline + 0.000215957 Pyridoxal 5'-phosphate + 0.000215957 Riboflavin + 0.208977 L-Serine + 0.004201 Sulfate + 0.000215957 5,6,7,8-Tetrahydrofolate + 0.000215957 Thiamine diphosphate + 0.245675 L-Threonine + 0.0550478 L-Tryptophan + 0.133541 L-Tyrosine + 0.0968419 Undecaprenyl-diphospho-N-acetylmuramoyl-(N-acetylglucosamine)-L-ala-D-glu-meso-2,6-diaminopimeloyl-D-ala-D-ala + 0.139553 UTP + 0.409798 L-Valine + 0.000330231 Zinc => 52.2462 ADP + 52.2462 H+ + 52.242 Phosphate + 0.749462 Diphosphate  (cytosol)

18. Cystathionine g lyase (CYSTGL_1)
   H2O + L Cystathionine => 2-Oxobutanoate + L-Cysteine + Ammonium  (cytosol)
   Genes: WP_090339440.1

19. Cystathionine b lyase (CYSTL_1)
   H2O + L Cystathionine => L-Homocysteine + Ammonium + Pyruvate  (cytosol)
   Genes: WP_090339440.1

20. Cystathionine b synthase (CYSTS_2)
   L-Homocysteine + L-Serine => H2O + L Cystathionine  (cytosol)